Edwardsiella ictaluri Ei-180
============================

Carbohydrate-active enzymes of this genome, by CAZy family (locus or protein name [GenBank protein]).
Taxonomy ID: 67780
Lineage: cellular organisms; Bacteria; Pseudomonadati; Pseudomonadota; Gammaproteobacteria; Enterobacterales; Hafniaceae; Edwardsiella
Glycoside Hydrolases (GH) in 26 proteins; GlycosylTransferases (GT) in 26 proteins; Polysaccharide Lyases (PL) in 2 proteins; Carbohydrate Esterases (CE) in 2 proteins; Carbohydrate-Binding Modules (CBM) in 7 proteins

GH2
  AAGU57_15330 (UidA) [XHQ09319.1]
GH3
  AAGU57_08045 (NagZ) [XHQ11070.1]
  AAGU57_11745 (BglX) [XHQ08730.1]
  AAGU57_14460 (fragment) [XHQ09174.1]
GH4
  AAGU57_15285 [XHQ09313.1]
  AAGU57_07915 [XHQ11048.1]
GH8
  AAGU57_16870 (BcsZ) [XHQ09587.1]
GH13
  AAGU57_09465 [XHQ11325.1]
GH18+GH18
  AAGU57_09600 [XHQ08366.1]
GH20
  AAGU57_13015 [XHQ11372.1]
GH23
  AAGU57_13255 [XHQ08977.1]
  AAGU57_04195 [XHQ10440.1]
  AAGU57_03835 (MltF) [XHQ10380.1]
  AAGU57_01250 (MltC) [XHQ09929.1]
  AAGU57_02630 (SltY) [XHQ11228.1]
GH23+CBM50+CBM50
  AAGU57_14245 (MltD) [XHQ09147.1]
GH73
  AAGU57_05985 (FlgJ) [XHQ10731.1]
GH102
  AAGU57_03525 (MltA) [XHQ10324.1]
GH103
  AAGU57_12320 (MltB) [XHQ08827.1]
GH105
  AAGU57_12420 [XHQ08846.1]
GH108
  AAGU57_08930 [XHQ08259.1]
GH154
  AAGU57_12405 [XHQ08843.1]
GHnc
  AAGU57_18330 [XHQ11481.1]
GT2
  AAGU57_05585 (MdoH) [XHQ10670.1]
  AAGU57_00255 [XHQ09772.1]
  AAGU57_06265 (ArnC) [XHQ10777.1]
GT4
  AAGU57_00270 [XHQ09775.1]
  AAGU57_00265 [XHQ09774.1]
  AAGU57_00290 [XHQ09779.1]
GT5
  AAGU57_16505 (GlgA) [XHQ09528.1]
GT9
  AAGU57_00300 (RfaC) [XHQ09781.1]
  AAGU57_00275 (RfaQ) [XHQ09776.1]
GT19
  AAGU57_03680 (LpxB) [XHQ10355.1]
GT25
  AAGU57_05745 [XHQ10697.1]
  AAGU57_11245 [XHQ08641.1]
  AAGU57_11225 [XHQ08639.1]
GT26
  AAGU57_00460 (WecG) [XHQ09811.1]
GT28
  AAGU57_03145 (MurG) [XHQ10259.1]
GT35
  AAGU57_16475 (MalP) [XHQ09522.1]
  AAGU57_16510 (GlgP) [XHQ11413.1]
GT51
  AAGU57_16285 (MrcA) [XHQ09489.1]
  AAGU57_03420 (MrcB) [XHQ10308.1]
  AAGU57_02575 (MtgA) [XHQ10161.1]
GT52
  AAGU57_05780 [XHQ10704.1]
GT83
  AAGU57_06280 (ArnT) [XHQ10780.1]
GT119
  AAGU57_13205 (MrdB) [XHQ08967.1]
  AAGU57_03140 (FtsW) [XHQ11233.1]
GT120
  AAGU57_00455 (WzyE) [XHQ09810.1]
GT121
  AAGU57_00295 [XHQ09780.1]
PL8
  AAGU57_14700 [XHQ09218.1]
  AAGU57_14695 [XHQ09217.1]
CE9
  AAGU57_12425 (NagA) [XHQ08847.1]
CE11
  AAGU57_03175 (LpxC) [XHQ10265.1]
CBM34+GH13
  AAGU57_04500 (MalZ) [XHQ11251.1]
CBM48+GH13
  AAGU57_16495 (GlgX) [XHQ09526.1]
  AAGU57_16490 (GlgB) [XHQ09525.1]
CBM50
  AAGU57_07100 (MepM) [XHQ10908.1]
  AAGU57_14495 (NlpD) [XHQ11384.1]
CBM50+CBM50
  AAGU57_01620 (AmiB) [XHQ11219.1]